Lipoprotein biosynthesis (signal peptide cleavage) in Polystyrenella longa

Class: Protein modification. Proteins placed by automatic annotation (unreviewed entries).

Other members. Genes: lspA (Pla110_27960, A0A518CPB1)
